Pathway: Caprolactam degradation - Photobacterium atrarenae
KEGG pathway pate00930
Organism: Photobacterium atrarenae (Prokaryotes > Bacteria > other Gammaproteobacteria > Photobacterium)
The steps and any description are KEGG's general ones. This genome's genes are matched to them by orthology.
Only part of this genome's gene assignments is listed here.
Class: Metabolism > Xenobiotics biodegradation and metabolism

Reactions:
  5-Carboxy-2-pentenoyl-CoA => (3S)-3-Hydroxyadipyl-CoA. 5-Carboxy-2-pentenoyl-CoA + H2O <=> (3S)-3-Hydroxyadipyl-CoA (R06942, EC 4.2.1.17). Catalysed by 3-hydroxyacyl-CoA dehydrogenase / enoyl-CoA hydratase / 3-hydroxybutyryl-CoA epimerase: fadJ (NNL38_04035); 3-hydroxyacyl-CoA dehydrogenase / enoyl-CoA hydratase / 3-hydroxybutyryl-CoA epimerase / enoyl-CoA isomerase: fadB (NNL38_00085).
  (3S)-3-Hydroxyadipyl-CoA => 3-Oxoadipyl-CoA. (3S)-3-Hydroxyadipyl-CoA + NAD+ <=> 3-Oxoadipyl-CoA + NADH + H+ (R06941, EC 1.1.1.35). Catalysed by 3-hydroxyacyl-CoA dehydrogenase / enoyl-CoA hydratase / 3-hydroxybutyryl-CoA epimerase: fadJ; 3-hydroxyacyl-CoA dehydrogenase / enoyl-CoA hydratase / 3-hydroxybutyryl-CoA epimerase / enoyl-CoA isomerase: fadB.
